DNA strand Elongation

Organism: Glycine max
Source: Plant Reactome R-GMA-9675823; GO: DNA strand elongation involved in DNA replication (GO:0006271)

Inferred computationally, by protein orthology, from the curated rice pathway; names of forms and residue numbers follow that pathway's proteins.

Part of: Synthesis of DNA
Sub-pathways:
- Lagging strand synthesis
- Leading strand synthesis

Members (sub-pathways included) (28): GLYMA_04G246800, GLYMA_13G084200, GLYMA_13G268300, GLYMA_14G009500, GLYMA_15G135000, LOC100306641, LOC100775926, LOC100778329, LOC100780072, LOC100781364, LOC100782652, LOC100788329, LOC100790070, LOC100795306, LOC100797769, LOC100798779, LOC100799459, LOC100802809, LOC100805231, LOC100805951, LOC100806321, LOC100807039, LOC100812372, LOC100816023, LOC100817379, LOC100817651, LOC548079, POLD1